Organism: Paracoccus alkanivorans. Proteins placed by automatic annotation (unreviewed entries).

Sub-pathway: UDP from UMP (UMPK route)
Step 1 of 1: UMP kinase (EC 2.7.4.22). Genes: pyrH (C9E81_13920, A0A3M0MSG4)
  UMP + ATP = UDP + ADP [RHEA:24400]

Sub-pathway: CTP from UDP
Step 2 of 2: CTP synthase (glutamine hydrolyzing) (EC 6.3.4.2). Genes: pyrG (C9E81_03310, A0A3M0N232)
  UTP + L-glutamine + ATP + H2O = CTP + L-glutamate + ADP + phosphate + 2 H(+) [RHEA:26426]
  UTP + NH4(+) + ATP = CTP + ADP + phosphate + 2 H(+) [RHEA:16597]
  L-glutamine + H2O = L-glutamate + NH4(+) [RHEA:15889]

Pathway: CTP biosynthesis via de novo pathway (pyrimidine metabolism) in Paracoccus alkanivorans.
